Organism: Canis familiaris

Inferred computationally, by protein orthology, from the curated human pathway; names of forms and residue numbers follow that pathway's proteins.

Steps:

Step 1: YRDC synthesizes threonylcarbamoyladenylate
Equation: ATP + CO2 + L-Thr -> L-threonylcarbamoyladenylate
Compartment: mitochondrial matrix
Catalysed by: YRDC, L-threonylcarbamoyladenylate synthase activity (EC 2.7.7.87)
Where:
  L-Thr = L-threonine zwitterion
References, PMID: 29760464, 36362385

Genes (1): YRDC

These steps make up the pathway: tRNA modification in the mitochondrion
Reactome R-CFA-6787450; GO: mitochondrial tRNA modification (GO:0070900)

Parent pathway: tRNA processing

References, PMID: 24581449, 25780173, 21910628, 25734984